Organism: Lolium perenne

Inferred computationally, by protein orthology, from the curated rice pathway; names of forms and residue numbers follow that pathway's proteins.

Steps:

Step 1: Expression of ARF3
Outputs: LOC127343902
Compartment: nucleoplasm

Members (1): LOC127343902

Pathway: Lateral root emergence
Plant Reactome R-LPR-9675304; GO: lateral root development (GO:0048527)

Part of: Lateral root development